Teichoic acid biosynthesis - Raphidiopsis curvata
KEGG pathway rcs00552
Organism: Raphidiopsis curvata (Prokaryotes > Bacteria > Cyanobacteriota > Raphidiopsis)
Derived from the reference map by orthology, which does not show that the pathway is active here.
Class: Metabolism > Glycan biosynthesis and metabolism

[Reactions]
* di-trans,poly-cis-Undecaprenyl diphosphate => di-trans,poly-cis-Undecaprenyl phosphate. di-trans,poly-cis-Undecaprenyl diphosphate + H2O <=> di-trans,poly-cis-Undecaprenyl phosphate + Orthophosphate (R05627, EC 3.6.1.27). Catalysed by undecaprenyl-diphosphatase: NIES932_29010.
* UDP-N-acetyl-D-glucosamine + di-trans,poly-cis-Undecaprenyl phosphate => N-Acetyl-alpha-D-glucosaminyl-diphospho-ditrans,octacis-undecaprenol. UDP-N-acetyl-D-glucosamine + di-trans,poly-cis-Undecaprenyl phosphate <=> N-Acetyl-alpha-D-glucosaminyl-diphospho-ditrans,octacis-undecaprenol + UMP (R12859, EC 2.7.8.33). Catalysed by UDP-GlcNAc:undecaprenyl-phosphate/decaprenyl-phosphate GlcNAc-1-phosphate transferase: NIES932_25580.
* N-Acetyl-alpha-D-glucosaminyl-diphospho-ditrans,octacis-undecaprenol + UDP-N-acetyl-D-mannosamine => N-Acetyl-beta-D-mannosaminyl-(1->4)-N-acetyl-alpha-D-glucosaminyl-diphospho-ditrans,octacis-undecaprenol. UDP-N-acetyl-D-mannosamine + N-Acetyl-alpha-D-glucosaminyl-diphospho-ditrans,octacis-undecaprenol <=> N-Acetyl-beta-D-mannosaminyl-(1->4)-N-acetyl-alpha-D-glucosaminyl-diphospho-ditrans,octacis-undecaprenol + UDP (R06129, EC 2.4.1.187). Catalysed by N-acetylglucosaminyldiphosphoundecaprenol N-acetyl-beta-D-mannosaminyltransferase: NIES932_17370.

[Other genes on the map]
* NIES932_06050: cell envelope-like transcriptional attenuator [K01005; EC 2.7.8.-]
* NIES932_13960: cell envelope-like transcriptional attenuator [K01005; EC 2.7.8.-]
* NIES932_18540: cell envelope-like transcriptional attenuator [K01005; EC 2.7.8.-]
